Pathway: Pentose phosphate pathway - Pseudonocardia petroleophila
KEGG pathway ppel00030
Organism: Pseudonocardia petroleophila (Prokaryotes > Bacteria > Actinomycetota > Pseudonocardia)
The steps and any description are KEGG's general ones. This genome's genes are matched to them by orthology.
Class: Metabolism > Carbohydrate metabolism

## Pentose phosphate pathway (Pentose phosphate cycle) (module M00004, complete in this genome)
1) beta-D-Glucose 6-phosphate => D-Glucono-1,5-lactone 6-phosphate. beta-D-Glucose 6-phosphate + NADP+ <=> D-Glucono-1,5-lactone 6-phosphate + NADPH + H+ (R02736, EC 1.1.1.363, 1.1.1.49). Catalysed by glucose-6-phosphate 1-dehydrogenase: zwf (H6H00_04425), zwf (H6H00_17715), H6H00_22925. Alternatively: beta-D-Glucose 6-phosphate + NAD+ <=> D-Glucono-1,5-lactone 6-phosphate + NADH + H+ (R10907, EC 1.1.1.363). Catalysed by glucose-6-phosphate 1-dehydrogenase: zwf, H6H00_22925.
2) D-Glucono-1,5-lactone 6-phosphate => 6-Phospho-D-gluconate. D-Glucono-1,5-lactone 6-phosphate + H2O <=> 6-Phospho-D-gluconate (R02035, EC 3.1.1.31). Catalysed by 6-phosphogluconolactonase: pgl (H6H00_22915).
3) 6-Phospho-D-gluconate => D-Ribulose 5-phosphate. 6-Phospho-D-gluconate + NADP+ <=> D-Ribulose 5-phosphate + CO2 + NADPH + H+ (R01528, EC 1.1.1.44). Catalysed by 6-phosphogluconate dehydrogenase: gndA (H6H00_00860), gnd (H6H00_08650). Alternatively: 6-Phospho-D-gluconate + NAD+ <=> D-Ribulose 5-phosphate + CO2 + NADH + H+ (R10221, EC 1.1.1.343). Catalysed by 6-phosphogluconate dehydrogenase: gndA, gnd.
4) D-Ribulose 5-phosphate <=> D-Xylulose 5-phosphate (R01529, EC 5.1.3.1). Catalysed by ribulose-phosphate 3-epimerase: rpe (H6H00_22765).
5) From the product of step 3: D-Ribulose 5-phosphate <=> D-Ribose 5-phosphate. D-Ribose 5-phosphate <=> D-Ribulose 5-phosphate (R01056, EC 5.3.1.6). Catalysed by ribose 5-phosphate isomerase B: H6H00_15335.
6) D-Ribose 5-phosphate + D-Xylulose 5-phosphate <=> Sedoheptulose 7-phosphate + D-Glyceraldehyde 3-phosphate. Sedoheptulose 7-phosphate + D-Glyceraldehyde 3-phosphate <=> D-Ribose 5-phosphate + D-Xylulose 5-phosphate (R01641, EC 2.2.1.1). Catalysed by transketolase: H6H00_04885, H6H00_22940.
7) Sedoheptulose 7-phosphate + D-Glyceraldehyde 3-phosphate <=> D-Erythrose 4-phosphate + D-Fructose 6-phosphate (R08575, EC 2.2.1.2). Catalysed by transaldolase: tal (H6H00_22935).
8) D-Erythrose 4-phosphate + D-Xylulose 5-phosphate <=> D-Fructose 6-phosphate + D-Glyceraldehyde 3-phosphate. D-Fructose 6-phosphate + D-Glyceraldehyde 3-phosphate <=> D-Erythrose 4-phosphate + D-Xylulose 5-phosphate (R01067, EC 2.2.1.1). Catalysed by transketolase: H6H00_04885, H6H00_22940.
9) D-Fructose 6-phosphate <=> alpha-D-Glucose 6-phosphate. alpha-D-Glucose 6-phosphate <=> D-Fructose 6-phosphate (R13199, EC 5.3.1.9). Catalysed by glucose-6-phosphate isomerase: pgi (H6H00_17820).
10) alpha-D-Glucose 6-phosphate <=> beta-D-Glucose 6-phosphate (R02739, EC 5.3.1.9). Catalysed by glucose-6-phosphate isomerase: pgi.

## Formaldehyde assimilation, ribulose monophosphate pathway (module M00345, partly present)
1) D-Ribulose 5-phosphate + Formaldehyde <=> D-arabino-Hex-3-ulose 6-phosphate. Reaction R05338. No gene is listed for this step.
2) D-arabino-Hex-3-ulose 6-phosphate <=> D-Fructose 6-phosphate. Reaction R05339. No gene is listed for this step.
3) D-Fructose 6-phosphate => D-Fructose 1,6-bisphosphate. ATP + D-Fructose 6-phosphate <=> ADP + D-Fructose 1,6-bisphosphate (R00756, EC 2.7.1.11). Catalysed by 6-phosphofructokinase 1: H6H00_02035; ATP-dependent phosphofructokinase / diphosphate-dependent phosphofructokinase: H6H00_13685.
4) D-Fructose 1,6-bisphosphate <=> D-Glyceraldehyde 3-phosphate. D-Fructose 1,6-bisphosphate <=> Glycerone phosphate + D-Glyceraldehyde 3-phosphate (R01068, EC 4.1.2.13). Catalysed by fructose-bisphosphate aldolase, class II: fbaA (H6H00_09285).

## Further reactions
- D-Ribose 5-phosphate <=> 5-Phospho-alpha-D-ribose 1-diphosphate. ATP + D-Ribose 5-phosphate <=> AMP + 5-Phospho-alpha-D-ribose 1-diphosphate (R01049, EC 2.7.6.1). Catalysed by ribose-phosphate pyrophosphokinase: H6H00_00630, H6H00_04300.
- D-Xylulose 5-phosphate => D-Glyceraldehyde 3-phosphate. D-Xylulose 5-phosphate + Orthophosphate <=> Acetyl phosphate + D-Glyceraldehyde 3-phosphate + H2O (R01621, EC 4.1.2.9). Catalysed by xylulose-5-phosphate/fructose-6-phosphate phosphoketolase: H6H00_26360.
- D-Fructose 6-phosphate <=> D-Fructose 1,6-bisphosphate. Diphosphate + D-Fructose 6-phosphate <=> Orthophosphate + D-Fructose 1,6-bisphosphate (R00764, EC 2.7.1.90). Catalysed by ATP-dependent phosphofructokinase / diphosphate-dependent phosphofructokinase: H6H00_13685.
- D-Fructose 1,6-bisphosphate => D-Fructose 6-phosphate. D-Fructose 1,6-bisphosphate + H2O <=> D-Fructose 6-phosphate + Orthophosphate (R00762, EC 3.1.3.11). Catalysed by fructose-1,6-bisphosphatase II: glpX (H6H00_03895).
- alpha-D-Glucose 6-phosphate <=> beta-D-Fructose 6-phosphate (R02740, EC 5.3.1.9). Catalysed by glucose-6-phosphate isomerase: pgi.
- D-Gluconic acid => 6-Phospho-D-gluconate. ATP + D-Gluconic acid <=> ADP + 6-Phospho-D-gluconate (R01737, EC 2.7.1.12). Catalysed by gluconokinase: H6H00_22465.
- D-Ribose <=> D-Ribose 5-phosphate. ATP + D-Ribose <=> ADP + D-Ribose 5-phosphate (R01051, EC 2.7.1.15). Catalysed by ribokinase: H6H00_00645.
- alpha-D-Ribose 1-phosphate <=> D-Ribose 5-phosphate (R01057, EC 5.4.2.2). Catalysed by phosphoglucomutase: H6H00_30085.
- beta-D-Glucose <=> D-Glucono-1,5-lactone. beta-D-Glucose + NAD+ <=> D-Glucono-1,5-lactone + NADH + H+ (R01520, EC 1.1.1.47). Catalysed by glucose 1-dehydrogenase: H6H00_04730.
- beta-D-Glucose <=> D-Glucono-1,5-lactone. beta-D-Glucose + NADP+ <=> D-Glucono-1,5-lactone + NADPH + H+ (R01521, EC 1.1.1.47). Catalysed by glucose 1-dehydrogenase: H6H00_04730.
- 2-Deoxy-D-ribose 5-phosphate <=> D-Glyceraldehyde 3-phosphate. 2-Deoxy-D-ribose 5-phosphate <=> D-Glyceraldehyde 3-phosphate + Acetaldehyde (R01066, EC 4.1.2.4). Catalysed by deoxyribose-phosphate aldolase: deoC (H6H00_12870).
- Deoxyribose <=> 2-Deoxy-D-ribose 5-phosphate. 2-Deoxy-D-ribose 5-phosphate + ADP <=> Deoxyribose + ATP (R02750, EC 2.7.1.15). Catalysed by ribokinase: H6H00_00645.

## Modules complete in this genome
- Pentose phosphate pathway (Pentose phosphate cycle) (M00004)
- PRPP biosynthesis, ribose-5P => PRPP (M00005)
- Pentose phosphate pathway, oxidative phase, glucose-6P => ribulose-5P (M00006)
- Pentose phosphate pathway, non-oxidative phase, fructose-6P => ribose-5P (M00007)
